Organism: Mohoua ochrocephala. Proteins placed by automatic annotation (unreviewed entries).

Sub-pathway: D-glyceraldehyde 3-phosphate and acetaldehyde from 2-deoxy-alpha-D-ribose 1-phosphate
Step 2 of 2: deoxyribose-phosphate aldolase (EC 4.1.2.4). Genes: Dera (MOHOCH_R09651, A0A7K7WXU4)
  2-deoxy-D-ribose 5-phosphate = D-glyceraldehyde 3-phosphate + acetaldehyde [RHEA:12821]

Pathway: 2-deoxy-D-ribose 1-phosphate degradation (carbohydrate degradation) in Mohoua ochrocephala.
